Tetrahydrofolylpolyglutamate biosynthesis in Pneumocystis murina B123

Class: Cofactor biosynthesis. Proteins placed by automatic annotation (unreviewed entries).

Member: tetrahydrofolate synthase (EC 6.3.2.17). Genes: PNEG_03108 (M7NN24)
  (6S)-5,6,7,8-tetrahydrofolyl-(gamma-L-Glu)(n) + L-glutamate + ATP = (6S)-5,6,7,8-tetrahydrofolyl-(gamma-L-Glu)(n+1) + ADP + phosphate + H(+) [RHEA:10580]
Member: dihydrofolate synthase (EC 6.3.2.12). Genes: PNEG_01399 (M7P8B7)
  7,8-dihydropteroate + L-glutamate + ATP = 7,8-dihydrofolate + ADP + phosphate + H(+) [RHEA:23584]
